# Photosynthesis > photophosphorylation > photosystem II > assembly > protein-folding catalyst (FKBP20-2)

Organism: Chlamydomonas reinhardtii
Source: MapMan bin assignment (PLAZA 5.0)

Genes assigned to this bin (1):
- CHLRE_13g577850v5 (uncharacterized protein)

Identifier: 1.1.1.3.26
Parent bin: Photosynthesis > photophosphorylation > photosystem II > assembly
